Pathway: Chemical carcinogenesis - reactive oxygen species - Arvicola amphibius (Eurasian water vole)
KEGG pathway aamp05208
Organism: Arvicola amphibius (Eurasian water vole) (Eukaryotes > Animals > Mammals > Rodents)
Derived from the reference map by orthology, which does not show that the pathway is active here.
Class: Human Diseases > Cancer: overview

It is well established that cancer is a multi-step process which involves initiation, promotion and progression. Chemical carcinogens can alter any of these processes to induce their carcinogenic effects. In the majority of instances, chemical carcinogens, directly or after xenobiotic metabolism, induce DNA damage and act in a 'genotoxic' manner. There is, however, a group of carcinogens that induce cancer via nongenotoxic mechanisms. The biochemical modes of action for nongenotoxic carcinogens are diverse, one example of which is induction of oxidative stress. Trace metals and organic xenobiotics are typical classes of environmental pollutants with prooxidant effects. Trace metals generate reactive oxygen species (ROS) depending on their ability to lose electrons and catalyze Haber Weiss and Fenton reactions. ROS are also generated due to induction of various cytochrome P450 isoenzymes during detoxification of chemical carcinogens. Increased ROS generation often has been linked to DNA damage that can lead to mutations and may, therefore, play an important role in the initiation and progression of multistage carcinogenesis. Besides causing DNA damage, ROS further induce multiple intracellular signaling pathways, notably NF-kappa B, JNK/SAPK/p38, as well as Erk/MAPK. These signaling routes can lead to transcriptional induction of target genes that could promote proliferation or confer apoptosis resistance to exposed cells.

Interactions and regulation (reference wiring, genes placed by orthology)
* Key: -> activation, -| inhibition, => induced expression, =| repressed expression, --- binding, -+- dissociation, ..> indirect effect, -/- lost interaction, ... state change.
* Methanearsonous acid -| Sdha group (Sdha, Sdhb, Sdhc, Sdhd); Cox7a2l group (Cox7a2l, 119801810 [COX4], 119815669 [COX4], 119808969 [COX5A], 119820956 [COX5B], 119800700 [COX5B], 119823348 [COX5B], 119824540 [COX6A], 119813186 [COX6A], 119826874 [COX6A], 119821317 [COX6B], 119803616 [COX6B], 119812348 [COX6B], 119820632 [COX6B], 119823502 [COX6C], 119804134 [COX6C], 119821387 [COX7A], 119810497 [COX7A], 119820589 [COX7A], 119821824 [COX7B], 119824561 [COX7B], 119804752 [COX7B], 119807117 [COX7B], 119818750 [COX7C], 119809813 [COX7C], 119824069 [COX7C], 119822805 [COX8], 119818361 [COX8], 119806473 [COX8])
* Dimethylarsinous acid -| Sdha group
* Cadmium -| 119816634 [UQCRFS1] group (119816634 [UQCRFS1], 119822897 [CYC1], 119810716 [QCR1], 119818376 [QCR2], 119817782 [QCR6], 119823100 [QCR7], 119826150 [QCR7], 119812643 [QCR8], 119822943 [QCR10], 119824516 [QCR10])
* Cadmium =| Sod1/119819330 [SOD1] (indirect effect)
* DDT -| Sod1/119819330 [SOD1] (indirect effect)
* Lead -| Sod1/119819330 [SOD1]; Cat
* Benzo[a]pyrene -> Ahr
* Ahr => 119808952 [CYP1A1]; 119807802 [CYP1B1]
* 2,3,7,8-Tetrachlorodibenzodioxin -> Ahr
* 2,2',4,4'-Tetrabromodiphenyl ether => the complex of Nox4 + 119802000 [CYBA] (indirect effect)
* the complex of Nox4 + 119802000 [CYBA] -> Superoxide
* 4-(N-Nitrosomethylamino)-1-(3-pyridyl)-1-butanone => the complex of 119802000 [CYBA] + Ncf1 + Ncf2 + Nox1 (indirect effect)
* the complex of 119802000 [CYBA] + Ncf1 + Ncf2 + Nox1 -> Superoxide
* Egf -> Egfr
* Egfr -> Grb2; Pik3r1 group (Pik3r1, Pik3r2, Pik3cd, Pik3cb, Pik3ca, 119817743 [PIK3R1_2_3])
* Grb2 -> Sos2/Sos1
* Sos2/Sos1 -> Hras group (Hras, Kras, Nras, 119804230 [KRAS])
* Hras group -> Braf group (Braf, Raf1, Araf, 119805902 [RAF1]); Mapk11 group (Mapk11, Mapk12, Mapk13, Mapk14)
* Braf group -> Map2k1/Map2k2 (phosphorylation)
* Map2k1/Map2k2 -> Mapk1/Mapk3 (phosphorylation)
* Mapk1/Mapk3 -> Jun/Fos
* Mapk11 group -> Jun/Fos
* Pik3r1 group -> Rac1/119814535 [RAC1]
* Pik3r1 group -> Phosphatidylinositol-3,4,5-trisphosphate
* Rac1/119814535 [RAC1] -> the complex of 119802000 [CYBA] + Ncf1 + Ncf2 + Nox1
* Phosphatidylinositol-3,4,5-trisphosphate -| Pten (dephosphorylation)
* Phosphatidylinositol-3,4,5-trisphosphate -> Akt1/Akt2/Akt3; Pdpk1
* Akt1/Akt2/Akt3 -| Foxo3; Bad (phosphorylation)
* Pdpk1 -> Akt1/Akt2/Akt3 (phosphorylation)
* Hgf -> Met
* Met -> Pik3r1 group; Grb2
* Benzo[a]pyrene => the complex of 119802000 [CYBA] + Ncf1 + Ncf2 + Nox1 (indirect effect)
* Reactive oxygen species -| Pten; Ptpn1; Ptprj group (Ptprj, Acp1, Ptpn11, 119828001 [ACP1], 119805816 [PTPN11], 119805822 [PTPN11], 119805823 [PTPN11], 119805839 [PTPN11], 119805847 [PTPN11], 119805907 [PTPN11], 119819932 [PTPN11]); Keap1
* Reactive oxygen species -> Map3k5; Chuk/Ikbkb/Ikbkg; Pld2/Pld1; Map3k14; Hif1a
* Map3k5 -> Map2k4/Map2k7; Mapk11 group
* Map2k4/Map2k7 -> Mapk9/Mapk10/Mapk8 (phosphorylation)
* Mapk9/Mapk10/Mapk8 -> Jun/Fos
* Ptpn1 -| Met (dephosphorylation)
* Ptprj group -| Src; Ptk2
* Src -> Abl1/Abl2
* Src -> Prkcd (phosphorylation)
* Prkcd -> Prkd2/Prkd1/Prkd3 (phosphorylation)
* Prkd2/Prkd1/Prkd3 -> Chuk/Ikbkb/Ikbkg
* Chuk/Ikbkb/Ikbkg phosphorylates Nfkbia
* Abl1/Abl2 -> Prkd2/Prkd1/Prkd3 (phosphorylation)
* Map3k14 -> Rela/Nfkb1
* Pld2/Pld1 -> Prkd2/Prkd1/Prkd3
* Keap1 -| Nfe2l2
* Nfe2l2 => 119827766 [NQO1]/119802181 [NQO1]; Hmox1; Akr1a1 group (Akr1a1, 119819342 [AKR1A1], 119817583 [AKR1C1], 119816160 [AKR1C3], 119816243 [AKR1C3], 119826549 [AKR1C3])
* the complex of Hif1a + Arnt => 119822340 [VEGFA]/119822341 [VEGFA]

Genes
* As3mt (119811078): arsenite methyltransferase isoform X1 [K07755; EC 2.1.1.137]
* 119800665: LOW QUALITY PROTEIN: glutathione S-transferase Mu 3-like [K00799; EC 2.5.1.18]
* Gstm3 (119800819): glutathione S-transferase Mu 3 [K00799; EC 2.5.1.18]
* 119800820: glutathione S-transferase Mu 2-like [K00799; EC 2.5.1.18]
* 119800821: glutathione S-transferase Mu 1 [K00799; EC 2.5.1.18]
* 119800822: glutathione S-transferase Mu 1-like [K00799; EC 2.5.1.18]
* 119800823: glutathione S-transferase Mu 4 isoform X1 [K00799; EC 2.5.1.18]
* 119800824: glutathione S-transferase Mu 4-like [K00799; EC 2.5.1.18]
* 119800825: glutathione S-transferase Mu 2 [K00799; EC 2.5.1.18]
* 119800828: glutathione S-transferase Mu 7 [K00799; EC 2.5.1.18]
* Mgst3 (119828086): microsomal glutathione S-transferase 3 [K00799; EC 2.5.1.18]
* 119809017: glutathione S-transferase A2-like isoform X1 [K00799; EC 2.5.1.18]
* 119809018: glutathione S-transferase A2-like isoform X1 [K00799; EC 2.5.1.18]
* 119809423: glutathione S-transferase A2-like [K00799; EC 2.5.1.18]
* 119822331: LOW QUALITY PROTEIN: glutathione S-transferase alpha-3-like [K00799; EC 2.5.1.18]
* 119822623: glutathione S-transferase A6 [K00799; EC 2.5.1.18]
* 119822639: glutathione S-transferase theta-3 [K00799; EC 2.5.1.18]
* 119809666: glutathione S-transferase A4 isoform X1 [K00799; EC 2.5.1.18]
* 119822842: glutathione S-transferase-like [K00799; EC 2.5.1.18]
* 119823006: glutathione S-transferase theta-1 isoform X1 [K00799; EC 2.5.1.18]
* 119823076: glutathione S-transferase theta-2-like isoform X1 [K00799; EC 2.5.1.18]
* Gsto2 (119810380): glutathione S-transferase omega-2 isoform X1 [K00799; EC 2.5.1.18]
* Gsto1 (119810407): glutathione S-transferase omega-1 [K00799; EC 2.5.1.18]
* 119817036: glutathione S-transferase A2-like [K00799; EC 2.5.1.18]
* 119805014: glutathione S-transferase A2-like [K00799; EC 2.5.1.18]
* 119805073: glutathione S-transferase A2-like [K00799; EC 2.5.1.18]
* 119826537: glutathione S-transferase A2 [K00799; EC 2.5.1.18]
* Mgst2 (119826538): microsomal glutathione S-transferase 2 [K00799; EC 2.5.1.18]
* Mgst1 (119806887): microsomal glutathione S-transferase 1 [K00799; EC 2.5.1.18]
* Ndufv1 (119815378): NADH dehydrogenase [ubiquinone] flavoprotein 1, mitochondrial [K03942; EC 7.1.1.2]
* Ndufv2 (119821089): NADH dehydrogenase [ubiquinone] flavoprotein 2, mitochondrial [K03943; EC 7.1.1.2]
* Ndufv3 (119823492): NADH dehydrogenase [ubiquinone] flavoprotein 3, mitochondrial isoform X1 [K03944]
* Ndufa1 (119804764): NADH dehydrogenase [ubiquinone] 1 alpha subcomplex subunit 1 [K03945]
* Ndufa2 (119814379): NADH dehydrogenase [ubiquinone] 1 alpha subcomplex subunit 2 [K03946]
* 119808469: NADH dehydrogenase (ubiquinone) 1 alpha subcomplex subunit 2 [K03946]
* Ndufa3 (119821547): NADH dehydrogenase [ubiquinone] 1 alpha subcomplex subunit 3 [K03947]
* 119822367: NADH dehydrogenase (ubiquinone) 1 alpha subcomplex subunit 3 [K03947]
* 119816292: NADH dehydrogenase (ubiquinone) 1 alpha subcomplex subunit 3 [K03947]
* 119817139: NADH dehydrogenase (ubiquinone) 1 alpha subcomplex subunit 3 [K03947]
* 119800371: NADH dehydrogenase (ubiquinone) 1 alpha subcomplex subunit 4 [K03948]
* Coxfa4 (119808111): cytochrome c oxidase subunit NDUFA4 [K03948]
* Coxfa4l2 (119803343): NADH dehydrogenase [ubiquinone] 1 alpha subcomplex subunit 4-like 2 [K03948]
* 119813558: NADH dehydrogenase (ubiquinone) 1 alpha subcomplex subunit 4 [K03948]
* Ndufa5 (119807886): NADH dehydrogenase [ubiquinone] 1 alpha subcomplex subunit 5 [K03949]
* 119810302: NADH dehydrogenase (ubiquinone) 1 alpha subcomplex subunit 5 [K03949]
* Ndufa6 (119822816): NADH dehydrogenase [ubiquinone] 1 alpha subcomplex subunit 6 [K03950]
* 119815606: NADH dehydrogenase (ubiquinone) 1 alpha subcomplex subunit 7 [K03951]
* Ndufa7 (119825491): NADH dehydrogenase [ubiquinone] 1 alpha subcomplex subunit 7 isoform X1 [K03951]
* Ndufa8 (119819937): NADH dehydrogenase [ubiquinone] 1 alpha subcomplex subunit 8 [K03952]
* Ndufa9 (119807526): NADH dehydrogenase [ubiquinone] 1 alpha subcomplex subunit 9, mitochondrial [K03953]
* Ndufa10 (119821505): NADH dehydrogenase [ubiquinone] 1 alpha subcomplex subunit 10, mitochondrial [K03954]
* 119810151: NADH dehydrogenase (ubiquinone) 1 alpha subcomplex subunit 10 [K03954]
* Ndufab1 (119827973): acyl carrier protein, mitochondrial [K03955]
* 119808788: NADH dehydrogenase (ubiquinone) 1 alpha/beta subcomplex 1, acyl-carrier protein [K03955]
* 119812443: NADH dehydrogenase (ubiquinone) 1 alpha/beta subcomplex 1, acyl-carrier protein [K03955]
* 119807454: NADH dehydrogenase (ubiquinone) 1 alpha/beta subcomplex 1, acyl-carrier protein [K03955]
* Ndufa11 (119810775): NADH dehydrogenase [ubiquinone] 1 alpha subcomplex subunit 11 [K03956]
* 119811058: NADH dehydrogenase (ubiquinone) 1 alpha subcomplex subunit 11 [K03956]
* Ndufa12 (119803407): NADH dehydrogenase [ubiquinone] 1 alpha subcomplex subunit 12 [K11352]
* Ndufa13 (119813692): NADH dehydrogenase [ubiquinone] 1 alpha subcomplex subunit 13 [K11353]
* Ndufb1 (119818574): NADH dehydrogenase [ubiquinone] 1 beta subcomplex subunit 1 [K03957]
* 119800598: NADH dehydrogenase (ubiquinone) 1 beta subcomplex subunit 2 [K03958]
* Ndufb2 (119806913): NADH dehydrogenase [ubiquinone] 1 beta subcomplex subunit 2, mitochondrial [K03958]
* Ndufb3 (119804078): NADH dehydrogenase [ubiquinone] 1 beta subcomplex subunit 3 [K03959]
* Ndufb4 (119825606): NADH dehydrogenase [ubiquinone] 1 beta subcomplex subunit 4 [K03960]
* Ndufb5 (119825940): NADH dehydrogenase [ubiquinone] 1 beta subcomplex subunit 5, mitochondrial [K03961]
* Ndufb6 (119825963): LOW QUALITY PROTEIN: NADH dehydrogenase [ubiquinone] 1 beta subcomplex subunit 6 [K03962]
* Ndufb7 (119801780): NADH dehydrogenase [ubiquinone] 1 beta subcomplex subunit 7 [K03963]
* Ndufb8 (119811753): NADH dehydrogenase [ubiquinone] 1 beta subcomplex subunit 8, mitochondrial isoform X1 [K03964]
* Ndufb9 (119823332): NADH dehydrogenase [ubiquinone] 1 beta subcomplex subunit 9 [K03965]
* Ndufb10 (119812927): NADH dehydrogenase [ubiquinone] 1 beta subcomplex subunit 10 [K03966]
* Ndufb11 (119804641): NADH dehydrogenase [ubiquinone] 1 beta subcomplex subunit 11, mitochondrial [K11351]
* 119804932: NADH dehydrogenase (ubiquinone) Fe-S protein 1 [K03934; EC 7.1.1.2]
* Ndufs1 (119820696): NADH-ubiquinone oxidoreductase 75 kDa subunit, mitochondrial [K03934; EC 7.1.1.2]
* Ndufs2 (119827486): NADH dehydrogenase [ubiquinone] iron-sulfur protein 2, mitochondrial [K03935; EC 7.1.1.2]
* Ndufs3 (119814166): NADH dehydrogenase [ubiquinone] iron-sulfur protein 3, mitochondrial [K03936; EC 7.1.1.2]
* Ndufs4 (119810090): NADH dehydrogenase [ubiquinone] iron-sulfur protein 4, mitochondrial [K03937]
* 119809107: NADH dehydrogenase (ubiquinone) Fe-S protein 5 [K03938]
* 119803219: NADH dehydrogenase (ubiquinone) Fe-S protein 5 [K03938]
* 119810541: NADH dehydrogenase (ubiquinone) Fe-S protein 5 [K03938]
* Ndufs5 (119816982): NADH dehydrogenase [ubiquinone] iron-sulfur protein 5 [K03938]
* 119818379: NADH dehydrogenase (ubiquinone) Fe-S protein 5 [K03938]
* 119825922: NADH dehydrogenase (ubiquinone) Fe-S protein 5 [K03938]
* Ndufs6 (119810417): NADH dehydrogenase [ubiquinone] iron-sulfur protein 6, mitochondrial [K03939]
* Ndufs7 (119821308): NADH dehydrogenase [ubiquinone] iron-sulfur protein 7, mitochondrial isoform X1 [K03940; EC 7.1.1.2]
* Ndufs8 (119814511): NADH dehydrogenase [ubiquinone] iron-sulfur protein 8, mitochondrial [K03941; EC 7.1.1.2]
* Ndufc1 (119826441): NADH dehydrogenase [ubiquinone] 1 subunit C1, mitochondrial [K03967]
* 119802653: NADH dehydrogenase (ubiquinone) 1 subunit C2 [K03968]
* Sdha (119809157): succinate dehydrogenase [ubiquinone] flavoprotein subunit, mitochondrial isoform X1 [K00234; EC 1.3.5.1]
* Sdhb (119816786): succinate dehydrogenase [ubiquinone] iron-sulfur subunit, mitochondrial isoform X1 [K00235; EC 1.3.5.1]
* Sdhc (119827624): succinate dehydrogenase cytochrome b560 subunit, mitochondrial isoform X1 [K00236]
* Sdhd (119809004): succinate dehydrogenase [ubiquinone] cytochrome b small subunit, mitochondrial [K00237]
* 119816634: ubiquinol-cytochrome c reductase iron-sulfur subunit [K00411; EC 7.1.1.8]
* 119822897: ubiquinol-cytochrome c reductase cytochrome c1 subunit [K00413]
* 119810716: cytochrome b-c1 complex subunit 1, mitochondrial [K00414]
* 119818376: cytochrome b-c1 complex subunit 2, mitochondrial [K00415]
* 119817782: ubiquinol-cytochrome c reductase subunit 6 [K00416]
* 119823100: ubiquinol-cytochrome c reductase subunit 7 [K00417]
* 119826150: ubiquinol-cytochrome c reductase subunit 7 [K00417]
* 119812643: ubiquinol-cytochrome c reductase subunit 8 [K00418]
* 119822943: ubiquinol-cytochrome c reductase subunit 10 [K00420]
* 119824516: ubiquinol-cytochrome c reductase subunit 10 [K00420]
* 119801810: cytochrome c oxidase subunit 4 [K02263]
* 119815669: cytochrome c oxidase subunit 4 [K02263]
* 119808969: cytochrome c oxidase subunit 5a [K02264]
* 119820956: cytochrome c oxidase subunit 5b [K02265]
* 119800700: cytochrome c oxidase subunit 5b [K02265]
* 119823348: cytochrome c oxidase subunit 5b [K02265]
* 119824540: cytochrome c oxidase subunit 6a [K02266]
* 119813186: cytochrome c oxidase subunit 6a [K02266]
* 119826874: cytochrome c oxidase subunit 6a [K02266]
* 119821317: cytochrome c oxidase subunit 6b [K02267]
* 119803616: cytochrome c oxidase subunit 6b [K02267]
* 119812348: cytochrome c oxidase subunit 6b [K02267]
* 119820632: cytochrome c oxidase subunit 6b [K02267]
* 119823502: cytochrome c oxidase subunit 6c [K02268]
* 119804134: cytochrome c oxidase subunit 6c [K02268]
* Cox7a2l (119808129): cytochrome c oxidase subunit 7a [K02270]
* 119821387: cytochrome c oxidase subunit 7a [K02270]
* 119810497: cytochrome c oxidase subunit 7a [K02270]
* 119820589: cytochrome c oxidase subunit 7a [K02270]
* 119821824: cytochrome c oxidase subunit 7b [K02271]
* 119824561: cytochrome c oxidase subunit 7b [K02271]
* 119804752: cytochrome c oxidase subunit 7b [K02271]
* 119807117: cytochrome c oxidase subunit 7b [K02271]
* 119818750: cytochrome c oxidase subunit 7c [K02272]
* 119809813: cytochrome c oxidase subunit 7c [K02272]
* 119824069: cytochrome c oxidase subunit 7c [K02272]
* 119822805: cytochrome c oxidase subunit 8 [K02273]
* 119818361: cytochrome c oxidase subunit 8 [K02273]
* 119806473: cytochrome c oxidase subunit 8 [K02273]
* Atp5f1a (119814908): ATP synthase subunit alpha, mitochondrial [K02132]
* Atp5f1b (119803617): ATP synthase subunit beta, mitochondrial [K02133; EC 7.1.2.2]
* 119801085: F-type H+-transporting ATPase subunit gamma [K02136]
* Atp5f1c (119816174): ATP synthase subunit gamma, mitochondrial isoform X1 [K02136]
* Atp5f1d (119821561): ATP synthase subunit delta, mitochondrial [K02134]
* Atp5f1e (119814896): ATP synthase subunit epsilon, mitochondrial [K02135]
* Atp5pb (119800757): ATP synthase F(0) complex subunit B1, mitochondrial [K02127]
* 119807929: F-type H+-transporting ATPase subunit c [K02128]
* 119827952: F-type H+-transporting ATPase subunit c [K02128]
* Atp5mc2 (119822775): ATP synthase F(0) complex subunit C2, mitochondrial [K02128]
* Atp5mc3 (119818833): ATP synthase F(0) complex subunit C3, mitochondrial [K02128]
* Atp5mc1 (119812397): ATP synthase F(0) complex subunit C1, mitochondrial [K02128]
* 119826216: F-type H+-transporting ATPase subunit c [K02128]
* 119807061: F-type H+-transporting ATPase subunit c [K02128]
* 119817869: F-type H+-transporting ATPase subunit d [K02138]
* Atp5pd (119812417): ATP synthase subunit d, mitochondrial isoform X1 [K02138]
* Atp5po (119824792): ATP synthase subunit O, mitochondrial [K02137]
* 119825399: F-type H+-transporting ATPase subunit O [K02137]
* 119813406: F-type H+-transporting ATPase subunit O [K02137]
* Atp5pf (119824693): ATP synthase-coupling factor 6, mitochondrial [K02131]
* Sod2 (119821107): superoxide dismutase [Mn], mitochondrial [K04564; EC 1.15.1.1]
* Vdac1 (119812709): LOW QUALITY PROTEIN: voltage-dependent anion-selective channel protein 1 [K05862]
* Vdac2 (119800149): voltage-dependent anion-selective channel protein 2 [K15040]
* Vdac3 (119812859): voltage-dependent anion-selective channel protein 3 [K15041]
* 119807859: solute carrier family 25 (mitochondrial adenine nucleotide translocator), member 4/5/6/31 [K05863]
* 119800309: solute carrier family 25 (mitochondrial adenine nucleotide translocator), member 4/5/6/31 [K05863]
* 119815168: solute carrier family 25 (mitochondrial adenine nucleotide translocator), member 4/5/6/31 [K05863]
* 119817121: solute carrier family 25 (mitochondrial adenine nucleotide translocator), member 4/5/6/31 [K05863]
* 119804458: solute carrier family 25 (mitochondrial adenine nucleotide translocator), member 4/5/6/31 [K05863]
* Slc25a5 (119804649): ADP/ATP translocase 2 [K05863]
* Slc25a4 (119812148): ADP/ATP translocase 1 [K05863]
* 119812681: solute carrier family 25 (mitochondrial adenine nucleotide translocator), member 4/5/6/31 [K05863]
* 119819282: solute carrier family 25 (mitochondrial adenine nucleotide translocator), member 4/5/6/31 [K05863]
* Slc25a31 (119826727): LOW QUALITY PROTEIN: ADP/ATP translocase 4 [K05863]
* Ppif (119827941): peptidyl-prolyl cis-trans isomerase F, mitochondrial [K09565; EC 5.2.1.8]
* Sod1 (119825355): superoxide dismutase [Cu-Zn] [K04565; EC 1.15.1.1]
* 119819330: superoxide dismutase, Cu-Zn family [K04565; EC 1.15.1.1]
* Cat (119815810): catalase [K03781; EC 1.11.1.6]
* Slc26a1 (119821025): sulfate anion transporter 1 [K14700]
* Slc26a2 (119815692): sulfate transporter [K14701]
* Slc26a6 (119809103): solute carrier family 26 member 6 isoform X1 [K14704]
* Slc26a9 (119827860): solute carrier family 26 member 9 [K14706]
* 119808953: cytochrome P450 1A2-like isoform X1 [K07409; EC 1.14.14.1]
* 119808954: cytochrome P450 1A2-like [K07409; EC 1.14.14.1]
* 119808956: cytochrome P450 1A2 [K07409; EC 1.14.14.1]
* 119809971: cytochrome P450 2E1 [K07415; EC 1.14.14.-]
* 119820543: cytochrome P450 2F2 [K07416; EC 1.14.14.1]
* 119808952: cytochrome P450 1A1 [K07408; EC 1.14.14.1]
* 119807802: cytochrome P450 1B1 [K07410; EC 1.14.14.1]
* 119828107: epoxide hydrolase 1 [K01253; EC 3.3.2.9]
* 119827559: epoxide hydrolase 1-like [K01253; EC 3.3.2.9]
* Ephx2 (119800184): bifunctional epoxide hydrolase 2 [K08726; EC 3.3.2.10, 3.1.3.76]
* Ephx3 (119807284): LOW QUALITY PROTEIN: epoxide hydrolase 3 [K22368; EC 3.3.2.10]
* Ephx4 (119810005): epoxide hydrolase 4 isoform X1 [K22369; EC 3.3.-.-]
* Akr1a1 (119816882): aldo-keto reductase family 1 member A1 isoform X1 [K00002; EC 1.1.1.2]
* 119819342: alcohol dehydrogenase (NADP+) [K00002; EC 1.1.1.2]
* 119817583: aldo-keto reductase family 1 member C21-like isoform X1 [K00212; EC 1.1.1.149, 1.1.1.357, 1.3.1.20]
* 119816160: aldo-keto reductase family 1 member C15-like isoform X1 [K04119; EC 1.1.1.51, 1.1.1.188, 1.1.1.213, 1.1.1.357]
* 119816243: aldo-keto reductase family 1 member C15 [K04119; EC 1.1.1.51, 1.1.1.188, 1.1.1.213, 1.1.1.357]
* 119826549: aldo-keto reductase family 1 member C15-like [K04119; EC 1.1.1.51, 1.1.1.188, 1.1.1.213, 1.1.1.357]
* 119827766: NAD(P)H dehydrogenase [quinone] 1 isoform X1 [K00355; EC 1.6.5.2]
* 119802181: NAD(P)H dehydrogenase [quinone] 1-like [K00355; EC 1.6.5.2]
* 119824712: carbonyl reductase [NADPH] 1-like [K00079; EC 1.1.1.184, 1.1.1.189, 1.1.1.197]
* 119824713: carbonyl reductase [NADPH] 1 [K00079; EC 1.1.1.184, 1.1.1.189, 1.1.1.197]
* 119824714: carbonyl reductase [NADPH] 1-like [K00079; EC 1.1.1.184, 1.1.1.189, 1.1.1.197]
* Ahr (119818620): aryl hydrocarbon receptor isoform X1 [K09093]
* Lpo (119812543): lactoperoxidase isoform X1 [K12550; EC 1.11.1.7]
* Nox4 (119802703): NADPH oxidase 4 [K21423; EC 1.6.3.-]
* 119802000: cytochrome b-245, alpha polypeptide [K08009]
* Nox1 (119805194): NADPH oxidase 1 [K08008]
* Ncf1 (119825197): LOW QUALITY PROTEIN: neutrophil cytosol factor 1 [K08011]
* Ncf2 (119827668): neutrophil cytosol factor 2 isoform X1 [K08010]
* Egf (119800992): pro-epidermal growth factor [K04357]
* Egfr (119812357): epidermal growth factor receptor isoform X1 [K04361; EC 2.7.10.1]
* Hgf (119803884): hepatocyte growth factor isoform X1 [K05460]
* Met (119806540): hepatocyte growth factor receptor [K05099; EC 2.7.10.1]
* Grb2 (119813014): growth factor receptor-bound protein 2 [K04364]
* Sos2 (119818434): son of sevenless homolog 2 isoform X1 [K03099]
* Sos1 (119806329): LOW QUALITY PROTEIN: son of sevenless homolog 1 [K03099]
* Hras (119800249): GTPase HRas isoform X1 [K02833]
* 119804230: GTPase KRas [K07827]
* Kras (119806318): GTPase KRas isoform X1 [K07827]
* Nras (119801497): GTPase NRas [K07828]
* Araf (119805132): serine/threonine-protein kinase A-Raf isoform X1 [K08845; EC 2.7.11.1]
* Braf (119806667): LOW QUALITY PROTEIN: serine/threonine-protein kinase B-raf [K04365; EC 2.7.11.1]
* Raf1 (119808272): RAF proto-oncogene serine/threonine-protein kinase isoform X1 [K04366; EC 2.7.11.1]
* 119805902: RAF proto-oncogene serine/threonine-protein kinase [K04366; EC 2.7.11.1]
* Map2k1 (119809903): dual specificity mitogen-activated protein kinase kinase 1 [K04368; EC 2.7.12.2]
* Map2k2 (119827491): dual specificity mitogen-activated protein kinase kinase 2 [K04369; EC 2.7.12.2]
* Mapk1 (119824680): mitogen-activated protein kinase 1 [K04371; EC 2.7.11.24]
* Mapk3 (119813356): mitogen-activated protein kinase 3 [K04371; EC 2.7.11.24]
* Map3k5 (119820587): mitogen-activated protein kinase kinase kinase 5 [K04426; EC 2.7.11.25]
* Map2k4 (119813036): dual specificity mitogen-activated protein kinase kinase 4 isoform X1 [K04430; EC 2.7.12.2]
* Map2k7 (119824883): dual specificity mitogen-activated protein kinase kinase 7 isoform X1 [K04431; EC 2.7.12.2]
* Mapk9 (119811270): LOW QUALITY PROTEIN: mitogen-activated protein kinase 9 [K04440; EC 2.7.11.24]
* Mapk10 (119813574): mitogen-activated protein kinase 10 [K04440; EC 2.7.11.24]
* Mapk8 (119827427): mitogen-activated protein kinase 8 isoform X1 [K04440; EC 2.7.11.24]
* Mapk11 (119822988): mitogen-activated protein kinase 11 [K04441; EC 2.7.11.24]
* Mapk12 (119823276): mitogen-activated protein kinase 12 [K04441; EC 2.7.11.24]
* Mapk13 (119823839): mitogen-activated protein kinase 13 isoform X1 [K04441; EC 2.7.11.24]
* Mapk14 (119823840): mitogen-activated protein kinase 14 isoform X1 [K04441; EC 2.7.11.24]
* Jun (119816694): transcription factor AP-1 [K04448]
* Fos (119819161): proto-oncogene c-Fos [K04379]
* Pik3r1 (119808979): phosphatidylinositol 3-kinase regulatory subunit alpha isoform X1 [K02649]
* 119817743: phosphoinositide-3-kinase regulatory subunit alpha/beta/delta [K02649]
* Pik3r2 (119812102): phosphatidylinositol 3-kinase regulatory subunit beta [K02649]
* Pik3cd (119816315): phosphatidylinositol 4,5-bisphosphate 3-kinase catalytic subunit delta isoform isoform X1 [K00922; EC 2.7.1.153]
* Pik3cb (119810503): phosphatidylinositol 4,5-bisphosphate 3-kinase catalytic subunit beta isoform isoform X1 [K00922; EC 2.7.1.153]
* Pik3ca (119826317): LOW QUALITY PROTEIN: phosphatidylinositol 4,5-bisphosphate 3-kinase catalytic subunit alpha isoform [K00922; EC 2.7.1.153]
* 119814535: Ras-related C3 botulinum toxin substrate 1 [K04392]
* Rac1 (119824999): ras-related C3 botulinum toxin substrate 1 isoform X1 [K04392]
* Pdpk1 (119813044): 3-phosphoinositide-dependent protein kinase 1 [K06276; EC 2.7.11.1]
* Akt1 (119818643): RAC-alpha serine/threonine-protein kinase isoform X1 [K04456; EC 2.7.11.1]
* Akt2 (119820487): RAC-beta serine/threonine-protein kinase [K04456; EC 2.7.11.1]
* Akt3 (119827246): RAC-gamma serine/threonine-protein kinase isoform X1 [K04456; EC 2.7.11.1]
* Foxo3 (119820620): forkhead box protein O3 [K09408]
* Bad (119820525): bcl2-associated agonist of cell death isoform X1 [K02158]
* Ptpn1 (119814862): tyrosine-protein phosphatase non-receptor type 1 isoform X1 [K05696; EC 3.1.3.48]
* Pten (119806133): LOW QUALITY PROTEIN: phosphatidylinositol 3,4,5-trisphosphate 3-phosphatase and dual-specificity protein phosphatase PTEN [K01110; EC 3.1.3.16, 3.1.3.48, 3.1.3.67]
* Chuk (119816335): inhibitor of nuclear factor kappa-B kinase subunit alpha isoform X1 [K04467; EC 2.7.11.10]
* Ikbkb (119812324): inhibitor of nuclear factor kappa-B kinase subunit beta [K07209; EC 2.7.11.10]
* Ikbkg (119804668): NF-kappa-B essential modulator isoform X1 [K07210]
* Nfkbia (119818958): NF-kappa-B inhibitor alpha [K04734]
* Rela (119803437): transcription factor p65 isoform X1 [K04735]
* Nfkb1 (119801102): nuclear factor NF-kappa-B p105 subunit isoform X1 [K02580]
* Prkcd (119827346): protein kinase C delta type [K06068; EC 2.7.11.13]
* Ptprj (119814313): receptor-type tyrosine-protein phosphatase eta isoform X1 [K05698; EC 3.1.3.48]
* Acp1 (119807751): low molecular weight phosphotyrosine protein phosphatase isoform X1 [K14394; EC 3.1.3.2, 3.1.3.48]
* 119828001: low molecular weight phosphotyrosine protein phosphatase-like [K14394; EC 3.1.3.2, 3.1.3.48]
* Ptpn11 (119824805): tyrosine-protein phosphatase non-receptor type 11 isoform X1 [K07293; EC 3.1.3.48]
* 119805816: LOW QUALITY PROTEIN: tyrosine-protein phosphatase non-receptor type 11-like [K07293; EC 3.1.3.48]
* 119805822: tyrosine-protein phosphatase non-receptor type 11-like [K07293; EC 3.1.3.48]
* 119805823: tyrosine-protein phosphatase non-receptor type 11-like [K07293; EC 3.1.3.48]
* 119805839: tyrosine-protein phosphatase non-receptor type 11-like [K07293; EC 3.1.3.48]
* 119805847: LOW QUALITY PROTEIN: tyrosine-protein phosphatase non-receptor type 11-like [K07293; EC 3.1.3.48]
* 119805907: LOW QUALITY PROTEIN: tyrosine-protein phosphatase non-receptor type 11-like [K07293; EC 3.1.3.48]
* 119819932: LOW QUALITY PROTEIN: tyrosine-protein phosphatase non-receptor type 11-like [K07293; EC 3.1.3.48]
* Src (119814345): proto-oncogene tyrosine-protein kinase Src [K05704; EC 2.7.10.2]
* Abl1 (119818860): tyrosine-protein kinase ABL1 isoform X1 [K06619; EC 2.7.10.2]
* Abl2 (119827876): tyrosine-protein kinase ABL2 isoform X1 [K08887; EC 2.7.10.2]
* Prkd2 (119820983): serine/threonine-protein kinase D2 [K06070; EC 2.7.11.13]
* Prkd1 (119818920): serine/threonine-protein kinase D1 [K06070; EC 2.7.11.13]
* Prkd3 (119806902): serine/threonine-protein kinase D3 isoform X1 [K06070; EC 2.7.11.13]
* Ptk2 (119823930): focal adhesion kinase 1 isoform X1 [K05725; EC 2.7.10.2]
* Pld2 (119812918): phospholipase D2 [K01115; EC 3.1.4.4]
* Pld1 (119825970): phospholipase D1 isoform X1 [K01115; EC 3.1.4.4]
* Map3k14 (119813599): mitogen-activated protein kinase kinase kinase 14 [K04466; EC 2.7.11.25]
* Hif1a (119818988): hypoxia-inducible factor 1-alpha isoform X1 [K08268]
* Arnt (119801327): aryl hydrocarbon receptor nuclear translocator isoform X1 [K09097]
* 119822340: vascular endothelial growth factor A [K05448]
* 119822341: vascular endothelial growth factor A [K05448]
* Keap1 (119810210): kelch-like ECH-associated protein 1 [K10456]
* Nfe2l2 (119818805): nuclear factor erythroid 2-related factor 2 [K05638]
* Hmox1 (119802334): heme oxygenase 1 [K00510; EC 1.14.14.18]

Compounds on the reference map, across all species
H2O; NAD+; NADPH; NADP+; Oxygen; S-Adenosyl-L-methionine; S-Adenosyl-L-homocysteine; Iron; Hydrogen peroxide; Glutathione; Copper; Acetaldehyde; Glutathione disulfide; Phenol; Nickel; Ethanol; p-Benzoquinone; Hydroquinone; Superoxide; Estradiol-17beta; Benzene; Cadmium; Benzene oxide; p-Benzosemiquinone; Pentachlorophenol; Benzene-1,2,4-triol; Tetrachlorohydroquinone; N-Hydroxy-4-aminobiphenyl; DDT; 2-Hydroxyestradiol; Semiquinone; Phosphatidylinositol-3,4,5-trisphosphate; Chromium; Arsenic; Lead; Methylarsonate; Methanearsonous acid; Cacodylate; Benzo[a]pyrene; 2,3,7,8-Tetrachlorodibenzodioxin; 4-Aminobiphenyl; 4-Hydroxy-17beta-estradiol; Benzo[a]pyrene-7,8-oxide; Benzo[a]pyrene-7,8-dihydrodiol; 2-Amino-1-methyl-6-phenylimidazo[4,5-b]pyridine; 4-(N-Nitrosomethylamino)-1-(3-pyridyl)-1-butanone; Hydroxyl radical; 2,2',4,4'-Tetrabromodiphenyl ether; Chloranil; Cobalt; Dimethylarsinous acid; 4-Nitrosobiphenyl; Hydronitroxide radical; Benzo[a]pyrene-7,8-diol; Benzo[a]pyrene-7,8-dione; 17beta-Estradiol-2,3-quinone; Reactive oxygen species

Related pathways
* Oxidative phosphorylation; Metabolism of xenobiotics by cytochrome P450; MAPK signaling pathway; NF-kappa B signaling pathway; HIF-1 signaling pathway; PI3K-Akt signaling pathway; VEGF signaling pathway; Chemical carcinogenesis - receptor activation; Renal cell carcinoma; Prostate cancer; Bladder cancer; Acute myeloid leukemia; Small cell lung cancer; Non-small cell lung cancer; Breast cancer; Hepatocellular carcinoma
